# Phenylalanine metabolism - Streptomyces cathayae
KEGG pathway scay00360
Organism: Streptomyces cathayae (Prokaryotes > Bacteria > Actinomycetota > Streptomyces)
Genes are placed on KEGG's reference pathway by orthology. The organism may not use every step.
Only part of this genome's gene assignments is listed here.
Class: Metabolism > Amino acid metabolism

## Reactions
- trans-Cinnamate => cis-3-(3-Carboxyethenyl)-3,5-cyclohexadiene-1,2-diol. trans-Cinnamate + Oxygen + NADH + H+ <=> cis-3-(3-Carboxyethenyl)-3,5-cyclohexadiene-1,2-diol + NAD+ (R06783, EC 1.14.12.19). Catalysed by 3-phenylpropionate/trans-cinnamate dioxygenase ferredoxin component: PYS65_27845.
- 4-Hydroxy-2-oxopentanoate => Acetaldehyde. Acetaldehyde + Pyruvate <=> 4-Hydroxy-2-oxopentanoate (R00750, EC 4.1.3.39). Catalysed by 4-hydroxy 2-oxovalerate aldolase: dmpG (PYS65_05560).
- Phenylacetyl-CoA => 2-(1,2-Epoxy-1,2-dihydrophenyl)acetyl-CoA. Phenylacetyl-CoA + Oxygen + NADPH + H+ <=> 2-(1,2-Epoxy-1,2-dihydrophenyl)acetyl-CoA + H2O + NADP+ (R09838, EC 1.14.13.149). Catalysed by ring-1,2-phenylacetyl-CoA epoxidase subunit PaaA: paaA (PYS65_17890); ring-1,2-phenylacetyl-CoA epoxidase subunit PaaB: paaB (PYS65_17895); ring-1,2-phenylacetyl-CoA epoxidase subunit PaaC: paaC (PYS65_17900); ring-1,2-phenylacetyl-CoA epoxidase subunit PaaD: paaJ (PYS65_17905).
- 5-Carboxy-2-pentenoyl-CoA => (3S)-3-Hydroxyadipyl-CoA. 5-Carboxy-2-pentenoyl-CoA + H2O <=> (3S)-3-Hydroxyadipyl-CoA (R06942, EC 4.2.1.17). Catalysed by enoyl-CoA hydratase: PYS65_11065.
- Phenylpropanoate => cis-3-(Carboxy-ethyl)-3,5-cyclo-hexadiene-1,2-diol. Phenylpropanoate + Oxygen + NADH + H+ <=> cis-3-(Carboxy-ethyl)-3,5-cyclo-hexadiene-1,2-diol + NAD+ (R06782, EC 1.14.12.19). Catalysed by 3-phenylpropionate/trans-cinnamate dioxygenase ferredoxin component: PYS65_27845.
- L-Phenylalanine => 2-Phenylacetamide. L-Phenylalanine + Oxygen <=> 2-Phenylacetamide + CO2 (R00698, EC 1.11.1.21). Catalysed by catalase-peroxidase: katG (PYS65_25790).
